One subsystem of AGORA2 Trabulsiella guamensis ATCC 49490, a genome-scale metabolic model of Trabulsiella guamensis ATCC 49490, version 2.01: 13 reactions and 17 genes.

1. 3-deoxy-D-arabino-heptulosonate 7-phosphate synthetase, EC 4.1.2.15
   D-Erythrose 4-phosphate + H2O + Phosphoenolpyruvate → 2-Dehydro-3-deoxy-D-arabino-heptonate 7-phosphate + phosphate  (cytosol)
   Genes: unknown genes and (g.244739.CDS.144 or g.244739.CDS.2465 or g.244739.CDS.3260)
   MetaNetX MNXR1486

2. 3-dehydroquinate synthase, EC 4.2.3.4
   2-Dehydro-3-deoxy-D-arabino-heptonate 7-phosphate → 3-Dehydroquinate + phosphate  (cytosol)
   Genes: g.244739.CDS.3314
   MetaNetX MNXR1594

3. 3-dehydroquinate dehydratase, irreversible, EC 4.2.1.10
   3-Dehydroquinate → 3-Dehydroshikimate + H2O  (cytosol)
   Genes: g.244739.CDS.3233
   MetaNetX MNXR55233

4. shikimate dehydrogenase, EC 1.1.1.25
   3-Dehydroshikimate + H+ + NADPH ⇌ NADP+ + Shikimate  (cytosol)
   Genes: g.244739.CDS.2036
   MetaNetX MNXR55917

5. shikimate kinase, EC 2.7.1.71
   ATP + Shikimate → ADP + H+ + Shikimate 5-phosphate  (cytosol)
   Genes: g.244739.CDS.3187 or g.244739.CDS.1427
   MetaNetX MNXR4842

6. 3-phosphoshikimate 1-carboxyvinyltransferase, EC 2.5.1.19
   Phosphoenolpyruvate + Shikimate 5-phosphate ⇌ 5-O-(1-Carboxyvinyl)-3-phosphoshikimate + phosphate  (cytosol)
   Genes: g.244739.CDS.1409
   MetaNetX MNXR4464

7. chorismate synthase, EC 4.2.3.5
   5-O-(1-Carboxyvinyl)-3-phosphoshikimate → chorismate + phosphate  (cytosol)
   Genes: g.244739.CDS.2037
   MetaNetX MNXR1160

8. L-arogenate:2-oxoglutarate aminotransferase, EC 2.6.1.57
   L-Arogenate + Oxaloacetate ⇌ L-aspartate + Prephenate  (cytosol)
   Genes: g.244739.CDS.2431 or g.244739.CDS.489
   MetaNetX MNXR8691

9. prephenate dehydratase, EC 4.2.1.51
   H+ + Prephenate → CO2 + H2O + keto-phenylpyruvate  (cytosol)
   Genes: g.244739.CDS.2552
   MetaNetX MNXR4404

10. Phenylalanine Transaminase, EC 2.6.1.1, 2.6.1.42, 2.6.1.5, 2.6.1.57, 2.6.1.58, 2.6.1.9
   2-Oxoglutarate + L-phenylalanine ⇌ L-glutamate + keto-phenylpyruvate  (cytosol)
   Genes: g.244739.CDS.2431 or (g.244739.CDS.4316 and unknown gene)
   Rhea 25155; KEGG R00694; MetaNetX MNXR102631

11. L-Phenylalanine Carboxy-Lyase, EC 4.1.1.28, 4.1.1.53
   H+ + L-phenylalanine → CO2 + 2-phenylethanamine  (cytosol)
   Genes: g.244739.CDS.3290
   Rhea 19720; KEGG R00699; MetaNetX MNXR102650

12. Phenylacetaldehyde:NAD+ Oxidoreductase Phenylalanine Metabolism Styrene Degradation, EC 1.2.1.5
   H2O + NAD+ + phenylacetaldehyde → 2 H+ + NADH + phenylacetate  (cytosol)
   Genes: g.244739.CDS.305
   MetaNetX MNXR652

13. Phenylacetate Coenzyme A Ligase, EC 6.2.1.30
   ATP + CoA + phenylacetate → AMP + phenylacetyl-CoA(4-) + Diphosphate  (cytosol)
   Genes: g.244739.CDS.113
   Rhea 20959; KEGG R02539; MetaNetX MNXR102315

Subsystem: Phenylalanine metabolism